EMBL GEMs Leptospira kmetyi serovar Malaysia str Bejo Iso9: Aromatic Compounds Degradation, B Ketoadipate pathway
Organism: Leptospira kmetyi serovar Malaysia str Bejo Iso9
4 reactions and 1 gene.
The model file names no subsystems; reactions are grouped by the subsystem or pathway that their identifiers have in BiGG, VMH, KEGG or MetaCyc, so a group may be only a fragment of its pathway.

1. 3-oxoadipate enol-lactone hydrolase (OXOAEL), EC 3.1.1.24
   H2O + 5-Oxo-4,5-dihydrofuran-2-acetate → H+ + 3-Oxoadipate  (cytosol)
   Genes: WP_010572662.1

2. 3-oxoadipate CoA-transferase (3OADPCOAT), EC 2.8.3.6
   Succinyl-CoA + 3-Oxoadipate → 3-Oxoadipyl-CoA + Succinate  (cytosol)

3. Protocatechuate 3 4 dioxygenase (PCADYOX), EC 1.13.11.3
   O2 + 3,4-Dihydroxybenzoate → 2 H+ + Cis,cis-Butadiene-1,2,4-tricarboxylate  (cytosol)

4. MUCCY kt (MUCCY_kt), EC 5.5.1.2
   H+ + Cis,cis-Butadiene-1,2,4-tricarboxylate → 4-Carboxymuconolactone  (cytosol)